A KEGG organism pathway
Organism: Chondrocystis sp. NIES-4102 (Prokaryotes > Bacteria > Cyanobacteriota > Chondrocystis)
Derived from the reference map by orthology, which does not show that the pathway is active here.

Genes:
- NIES4102_17640: DNA polymerase III alpha subunit [K02337; EC 2.7.7.7]
- NIES4102_37940: DNA-directed DNA polymerase [K02337; EC 2.7.7.7]
- dnaX_1 (NIES4102_01460): DNA polymerase III subunit gamma/tau [K02343; EC 2.7.7.7]
- dnaX_2 (NIES4102_40340): DNA polymerase III gamma and tau subunits [K02343; EC 2.7.7.7]
- NIES4102_28130: DNA polymerase III, delta prime subunit [K02341; EC 2.7.7.7]
- NIES4102_34400: DNA polymerase III subunit delta [K02340; EC 2.7.7.7]
- NIES4102_40330: hypothetical protein [K02340; EC 2.7.7.7]
- dnaN1 (NIES4102_01580): DNA polymerase III beta subunit [K02338; EC 2.7.7.7]
- NIES4102_15310: DnaB helicase [K02314; EC 5.6.2.3]
- NIES4102_24420: replicative DNA helicase [K02314; EC 5.6.2.3]
- dnaB2_1 (NIES4102_40110): replicative DNA helicase [K02314; EC 5.6.2.3]
- NIES4102_12840: DNA primase [K02316; EC 2.7.7.101]
- ssb (NIES4102_00380): single-stranded DNA-binding protein [K03111]
- NIES4102_19610: single-strand binding protein/primosomal replication protein n [K03111]
- NIES4102_30080: ribonuclease H [K03469; EC 3.1.26.4]
- rhnB (NIES4102_37010): ribonuclease HII [K03470; EC 3.1.26.4]
- NIES4102_12690: DNA polymerase I [K02335; EC 2.7.7.7]
- NIES4102_23050: DNA ligase, NAD-dependent [K01972; EC 6.5.1.2]

This pathway is DNA replication - Chondrocystis sp. NIES-4102.
KEGG pathway chon03030
Class: Genetic Information Processing > Replication and repair
